# Nutrient uptake > sulfur assimilation > sulfite detoxification > sulfite oxidase

Organism: Chara braunii
Source: MapMan bin assignment (PLAZA 5.0)

Genes assigned to this bin (1):
- CBR_g21855

Identifier: 25.2.2.1
Parent bin: Nutrient uptake > sulfur assimilation > sulfite detoxification
